MapMan bin: Protein homeostasis > ubiquitin-proteasome system > 26S proteasome > 19S regulatory particle > lid subcomplex > regulatory component RPN12
Species: Physcomitrium patens
Database: MapMan bin assignment (MapMan store resource 542)
Identifier: 19.2.5.2.2.8
Parent bin: Protein homeostasis > ubiquitin-proteasome system > 26S proteasome > 19S regulatory particle > lid subcomplex

Genes assigned to this bin (2):
- pp3c14_17630v3.1
- pp3c17_21360v3.1
